# Protein biosynthesis > aminoacyl-tRNA synthetase activities

Organism: Petunia axillaris
Source: MapMan bin assignment (PLAZA 5.0)

Protein biosynthesis > aminoacyl-tRNA synthetase activities > alanine-tRNA ligase (3):
Peaxi162Scf00133g00523 Peaxi162Scf00362g00360 Peaxi162Scf00516g00523

Protein biosynthesis > aminoacyl-tRNA synthetase activities > histidine-tRNA ligase (2):
Peaxi162Scf00194g01048 Peaxi162Scf00454g00414

Protein biosynthesis > aminoacyl-tRNA synthetase activities > isoleucine-tRNA ligase (1):
Peaxi162Scf00048g01820

Protein biosynthesis > aminoacyl-tRNA synthetase activities > leucine-tRNA ligase (2):
Peaxi162Scf00016g00195, Peaxi162Scf00178g00056

Protein biosynthesis > aminoacyl-tRNA synthetase activities > lysine-tRNA ligase (4):
Peaxi162Scf00014g00219 Peaxi162Scf00375g00035 Peaxi162Scf00705g00617 Peaxi162Scf00904g00214

Protein biosynthesis > aminoacyl-tRNA synthetase activities > methionine-tRNA ligase (4):
Peaxi162Scf00015g01517, Peaxi162Scf00304g00618, Peaxi162Scf00324g00227, Peaxi162Scf00423g00134

Protein biosynthesis > aminoacyl-tRNA synthetase activities > phenylalanine-tRNA ligase (1):
Peaxi162Scf00858g00012

Protein biosynthesis > aminoacyl-tRNA synthetase activities > phenylalanine-tRNA ligase heterodimer (2):
Peaxi162Scf00153g00217, Peaxi162Scf00016g00732

Protein biosynthesis > aminoacyl-tRNA synthetase activities > proline-tRNA ligase (3):
Peaxi162Scf00045g00024, Peaxi162Scf00647g00325, Peaxi162Scf00207g00533

Protein biosynthesis > aminoacyl-tRNA synthetase activities > serine-tRNA ligase (1):
Peaxi162Scf00030g02221

Protein biosynthesis > aminoacyl-tRNA synthetase activities > threonine-tRNA ligase (3):
Peaxi162Scf00064g00054, Peaxi162Scf00445g01023, Peaxi162Scf02035g00017

Protein biosynthesis > aminoacyl-tRNA synthetase activities > arginine-tRNA ligase (1):
Peaxi162Scf00944g00011

Protein biosynthesis > aminoacyl-tRNA synthetase activities > tryptophan-tRNA ligase (3):
Peaxi162Scf00020g00242, Peaxi162Scf00064g01533, Peaxi162Scf00213g01416

Protein biosynthesis > aminoacyl-tRNA synthetase activities > tyrosine-tRNA ligase (3):
Peaxi162Scf00016g01038 Peaxi162Scf00111g00823 Peaxi162Scf01038g00005

Protein biosynthesis > aminoacyl-tRNA synthetase activities > valine-tRNA ligase (4):
Peaxi162Scf00057g02722, Peaxi162Scf00169g00036, Peaxi162Scf00254g00012, Peaxi162Scf00079g00089

Protein biosynthesis > aminoacyl-tRNA synthetase activities > asparagine-tRNA ligase (5):
Peaxi162Scf00054g00197 Peaxi162Scf00076g00920 Peaxi162Scf00171g00129 Peaxi162Scf00249g00062 Peaxi162Scf00761g00051

Protein biosynthesis > aminoacyl-tRNA synthetase activities > aspartate-tRNA ligase (3):
Peaxi162Scf00858g00018, Peaxi162Scf00016g03248, Peaxi162Scf00619g00214

Protein biosynthesis > aminoacyl-tRNA synthetase activities > cysteine-tRNA ligase (3):
Peaxi162Scf00753g00220, Peaxi162Scf00753g00219, Peaxi162Scf00136g01213

Protein biosynthesis > aminoacyl-tRNA synthetase activities > glutamate-tRNA ligase (3):
Peaxi162Scf00194g00519, Peaxi162Scf00362g00137, Peaxi162Scf01168g00117

Protein biosynthesis > aminoacyl-tRNA synthetase activities > glutamyl-tRNA-dependent amidotransferase complex (3):
Peaxi162Scf00035g03126, Peaxi162Scf00531g00034, Peaxi162Scf00840g00427

Protein biosynthesis > aminoacyl-tRNA synthetase activities > glycine-tRNA ligase (2):
Peaxi162Scf00314g00629, Peaxi162Scf00842g00331

Identifier: 17.2
Parent bin: Protein biosynthesis
Child terms with annotated genes: Protein biosynthesis > aminoacyl-tRNA synthetase activities > alanine-tRNA ligase (3); Protein biosynthesis > aminoacyl-tRNA synthetase activities > histidine-tRNA ligase (2); Protein biosynthesis > aminoacyl-tRNA synthetase activities > isoleucine-tRNA ligase (1); Protein biosynthesis > aminoacyl-tRNA synthetase activities > leucine-tRNA ligase (2); Protein biosynthesis > aminoacyl-tRNA synthetase activities > lysine-tRNA ligase (4); Protein biosynthesis > aminoacyl-tRNA synthetase activities > methionine-tRNA ligase (4); Protein biosynthesis > aminoacyl-tRNA synthetase activities > phenylalanine-tRNA ligase (1); Protein biosynthesis > aminoacyl-tRNA synthetase activities > phenylalanine-tRNA ligase heterodimer (2); Protein biosynthesis > aminoacyl-tRNA synthetase activities > proline-tRNA ligase (3); Protein biosynthesis > aminoacyl-tRNA synthetase activities > serine-tRNA ligase (1); Protein biosynthesis > aminoacyl-tRNA synthetase activities > threonine-tRNA ligase (3); Protein biosynthesis > aminoacyl-tRNA synthetase activities > arginine-tRNA ligase (1); Protein biosynthesis > aminoacyl-tRNA synthetase activities > tryptophan-tRNA ligase (3); Protein biosynthesis > aminoacyl-tRNA synthetase activities > tyrosine-tRNA ligase (3); Protein biosynthesis > aminoacyl-tRNA synthetase activities > valine-tRNA ligase (4); Protein biosynthesis > aminoacyl-tRNA synthetase activities > asparagine-tRNA ligase (5); Protein biosynthesis > aminoacyl-tRNA synthetase activities > aspartate-tRNA ligase (3); Protein biosynthesis > aminoacyl-tRNA synthetase activities > cysteine-tRNA ligase (3); Protein biosynthesis > aminoacyl-tRNA synthetase activities > glutamate-tRNA ligase (3); Protein biosynthesis > aminoacyl-tRNA synthetase activities > glutamyl-tRNA-dependent amidotransferase complex (3); Protein biosynthesis > aminoacyl-tRNA synthetase activities > glycine-tRNA ligase (2)
